Ubiquinone and other terpenoid-quinone biosynthesis in unclassified Ruminococcaceae (metagenomic species pangenome msp_0444)
Subsystem of Gut microbiome atlas model msp_0444, a genome-scale metabolic model of unclassified Ruminococcaceae (metagenomic species pangenome msp_0444). It holds 12 reactions.
The model file names no subsystems; reactions are grouped by the subsystem or pathway that their identifiers have in BiGG, VMH, KEGG or MetaCyc, so a group may be only a fragment of its pathway.

reaction | equation | compartment | EC | gene rule | PMID
rxn00527: L-Tyrosine:2-oxoglutarate aminotransferase | 2-Oxoglutarate + L-Tyrosine <=> L-Glutamate + p-hydroxyphenylpyruvate | cytosol | 2.6.1.1, 2.6.1.1, 2.6.1.9, 2.6.1.5, 2.6.1.57, 2.6.1.9 | - | -
rxn03393: Octaprenyl-hydroxybenzoate decarboxylase | H+ + 3-Octaprenyl-4-hydroxybenzoate => CO2 + 2-Octaprenylphenol | cytosol | 4.1.1.- | - | -
rxn03395: 2-octaprenyl-6-hydroxyphenol methylase | S-Adenosyl-L-methionine + 2-Octaprenyl-6-hydroxyphenol => S-Adenosyl-homocysteine + H+ + 2-Octaprenyl-6-methoxyphenol | cytosol | 2.1.1.64 | - | -
rxn11946: 3-demethylubiquinone-9 3-o-methyltransferase | S-Adenosyl-L-methionine + 2-Octaprenyl-3-methyl-5-hydroxy-6-methoxy-1,4-benzoquinone <=> S-Adenosyl-homocysteine + Ubiquinone-8 | cytosol | 2.1.1.64 | - | -
rxn14029: S-adenosyl-L-methionine:3-polyprenylcatechol 1-O-methyltransferase | S-Adenosyl-L-methionine + 3-Polyprenylcatechol <=> S-Adenosyl-homocysteine + 2-Polyprenyl-6-methoxyphenol | cytosol | 2.1.1.- | - | -
rxn03397 | S-Adenosyl-L-methionine + 2-Octaprenyl-6-methoxy-1,4-benzoquinone => S-Adenosyl-homocysteine + H+ + 2-Octaprenyl-3-methyl-6-methoxy-1,4-benzoquinone | cytosol | 2.1.1.- | - | -
rxn04673 | 1-4-Dihydroxy-2-naphthoate + Phytyl diphosphate => CO2 + PPi + H+ + Demethylphylloquinone | cytosol | 2.5.1.- | - | -
rxn04674 | S-Adenosyl-L-methionine + Demethylphylloquinone => S-Adenosyl-homocysteine + H+ + Vitamin K1 | cytosol | 2.1.1.- | - | -
rxn06831: s-adenosylmethione:2-demethylmenaquinol methyltransferase | S-Adenosyl-L-methionine + H+ + 2dmmq7 => S-Adenosyl-homocysteine + mql7 | cytosol | 2.1.1.- | - | -
rxn07332 | S-Adenosyl-L-methionine + 2-Methyl-6-phytylquinol => S-Adenosyl-homocysteine + H+ + 2,3-Dimethyl-5-phytylquinol | cytosol | 2.1.1.-, 2.1.1.295 | - | -
rxn11642 | CO2 + 2-Polyprenylphenol <=> H+ + 4-Hydroxy-3-polyprenylbenzoate | cytosol | 4.1.1.- | - | -
rxn11702: 2-succinyl-5-enolpyruvyl-6-hydroxy-3-cyclohexene-1-carboxylate | 2-Oxoglutarate + H+ + Isochorismate => CO2 + 2-Succinyl-5-enolpyruvyl-6-hydroxy-3-cyclohexene-1-carboxylate | cytosol | 2.2.1.9 | - | -